MapMan bin: Secondary metabolism > terpenoids > mevalonate pathway > 3-hydroxy-3-methylglutaryl-CoA reductase
Species: Anthoceros agrestis
Database: MapMan bin assignment (PLAZA 5.0)
Identifier: 9.1.1.3
Parent bin: Secondary metabolism > terpenoids > mevalonate pathway

Genes assigned to this bin (1):
- AagrBONN_evm.TU.Sc2ySwM_344.3622
